Organism: Blastococcus saxobsidens DD2. Proteins placed by automatic annotation (unreviewed entries).

Sub-pathway: chorismate from D-erythrose 4-phosphate and phosphoenolpyruvate
Step 1 of 7: 3-deoxy-7-phosphoheptulonate synthase (EC 2.5.1.54). Genes: aroG (BLASA_3119, H6RPC9), aroF (BLASA_2142, H6RSU8)
  D-erythrose 4-phosphate + phosphoenolpyruvate + H2O = 7-phospho-2-dehydro-3-deoxy-D-arabino-heptonate + phosphate [RHEA:14717]
Step 2 of 7: 3-dehydroquinate synthase (EC 4.2.3.4). Genes: aroB (BLASA_2349, H6RVH8)
  7-phospho-2-dehydro-3-deoxy-D-arabino-heptonate = 3-dehydroquinate + phosphate [RHEA:21968]
Step 3 of 7: 3-dehydroquinate dehydratase (EC 4.2.1.10). Genes: aroQ (BLASA_2350, H6RVH9)
  3-dehydroquinate = 3-dehydroshikimate + H2O [RHEA:21096]
Step 5 of 7: shikimate kinase (EC 2.7.1.71). Genes: aroK (BLASA_2348, H6RVH7)
  shikimate + ATP = 3-phosphoshikimate + ADP + H(+) [RHEA:13121]
Step 6 of 7: 3-phosphoshikimate 1-carboxyvinyltransferase (EC 2.5.1.19). Genes: aroA (BLASA_4013, H6RJY5)
  3-phosphoshikimate + phosphoenolpyruvate = 5-O-(1-carboxyvinyl)-3-phosphoshikimate + phosphate [RHEA:21256]
Step 7 of 7: chorismate synthase (EC 4.2.3.5). Genes: aroC (BLASA_2347, H6RVH6)
  5-O-(1-carboxyvinyl)-3-phosphoshikimate = chorismate + phosphate [RHEA:21020]

Pathway: chorismate biosynthesis (metabolic intermediate biosynthesis) in Blastococcus saxobsidens DD2.
